Galactosylcyclitol biosynthesis

Organism: Selaginella moellendorffii
Source: Plant Reactome R-SMO-1119341; GO: carbohydrate derivative biosynthetic process (GO:1901137)

Inferred computationally, by protein orthology, from the curated rice pathway; names of forms and residue numbers follow that pathway's proteins.

Part of: Secondary metabolism

Steps (the source gives no order):

Step 1. D-ononitol+galactinol->D-galactosylononitol+myo-inositol
Reaction: D-ononitol + galactinol → D-galactosylononitol + myo-inositol
Takes place in: cytosol
Where:
  galactinol = alpha-D-galactosyl-(1->3)-1D-myo-inositol

Step 2. D-pinitol+galactinol->galactopinitol A+myo-inositol
Reaction: D-pinitol + galactinol → galactopinitol A + myo-inositol
Takes place in: cytosol
Catalyst: galactosyltransferase family, hexosyltransferase activity (EC 2.4.1)
Where:
  galactosyltransferase family = any of Homologues of galactosyltransferase family protein (LOC_OS06G07905.1), Homologues of galactosyltransferase (LOC_OS02G35870.1), Homologues of galactosyltransferase family protein (LOC_OS12G41956.1)
  Homologues of galactosyltransferase family protein (LOC_OS06G07905.1) = any of LOC9644912, LOC9651025
  Homologues of galactosyltransferase (LOC_OS02G35870.1) = any of GT31A1-1, LOC9632487, LOC9650073, GT31A3, GT31A1-2
  Homologues of galactosyltransferase family protein (LOC_OS12G41956.1) = any of GT31B2-2, GT31B3-2, GT31B2-1, GT31B3-1

Members (11): GT31A1-1, GT31A1-2, GT31A3, GT31B2-1, GT31B2-2, GT31B3-1, GT31B3-2, LOC9632487, LOC9644912, LOC9650073, LOC9651025